Pathway: Mycolic acid biosynthesis - Streptacidiphilus sp. P02-A3a
KEGG pathway strh00074
Organism: Streptacidiphilus sp. P02-A3a (Prokaryotes > Bacteria > Actinomycetota > Streptacidiphilus)
The steps and any description are KEGG's general ones. This genome's genes are matched to them by orthology.
Class: Metabolism > Lipid metabolism

Mycolic acids are alpha-alkyl, beta-hydroxy long-chain fatty acids, which are essential components of the cell walls of mycobacteria and related bacteria such as Nocardia and Rhodococcus. The structures of mycolic acids are composed of a meromycolic chain and an alpha-branch. Functional groups and carbon chain lengths vary depending on the genus, species and strain levels of bacteria. Corynebacteria also synthesize mycolic acids, called corynomycolic acids, which are shorter and less modified than mycobacterial mycolic acids. In mycobacteria, the biosynthetic pathway starts with de novo synthesis and elongation of fatty acids by FAS I and FAS II, respectively. FAS II products undergo further elongation, desaturation and modification to produce meromycolic acids, while carboxylation of very-long-chain acyl-CoA further elongated by FAS I yields carboxyacyl-CoA (alpha-branch). Mycolic beta-ketoester formed by condensation of the activated meromycolic chain and the carboxylated acyl chain, upon reduction, leads to the mature mycolate, TMM (trehalose monomycolate). Mycolyltransferase (Ag85) then catalyzes the transfer of a mycolate from TMM to the cell wall arabinogalactan and to other TMMs to form mAGP and TDM (trehalose dimycolate), respectively.

Reactions
Acetyl-CoA => Malonyl-CoA. ATP + Acetyl-CoA + HCO3- <=> ADP + Orthophosphate + Malonyl-CoA (R00742, EC 6.4.1.2). Catalysed by acetyl-CoA/propionyl-CoA/long-chain acyl-CoA carboxylase, biotin carboxylase, biotin carboxyl carrier protein: GXP74_05780.
Malonyl-CoA + Acyl-carrier protein => Malonyl-[acyl-carrier protein]. Malonyl-CoA + Acyl-carrier protein <=> CoA + Malonyl-[acyl-carrier protein] (R01626, EC 2.3.1.39). Catalysed by [acyl-carrier-protein] S-malonyltransferase: GXP74_08455, GXP74_23545.
Long-chain trans-2-enoyl-[acyl-carrier protein] => Long-chain acyl-[acyl-carrier protein]. Long-chain acyl-[acyl-carrier protein] + NAD+ <=> Long-chain trans-2-enoyl-[acyl-carrier protein] + NADH + H+ (R13261, EC 1.3.1.118). Catalysed by meromycolic acid enoyl-[acyl-carrier protein] reductase: fabI (GXP74_26140), fabI (GXP74_30440).
Very-long-chain trans-2-enoyl-[acyl-carrier protein] => Very-long-chain acyl-[acyl-carrier protein]. Very-long-chain acyl-[acyl-carrier protein] + NAD+ <=> Very-long-chain trans-2-enoyl-[acyl-carrier protein] + NADH + H+ (R13265, EC 1.3.1.118). Catalysed by meromycolic acid enoyl-[acyl-carrier protein] reductase: fabI.
Ultra-long-chain mono-unsaturated trans-2-enoyl-[acyl-carrier protein] => Ultra-long-chain mono-unsaturated acyl-[acyl-carrier protein]. Ultra-long-chain mono-unsaturated acyl-[acyl-carrier protein] + NAD+ <=> Ultra-long-chain mono-unsaturated trans-2-enoyl-[acyl-carrier protein] + NADH + H+ (R13269, EC 1.3.1.118). Catalysed by meromycolic acid enoyl-[acyl-carrier protein] reductase: fabI.
Ultra-long-chain di-unsaturated trans-2-enoyl-[acyl-carrier protein] => Ultra-long-chain di-unsaturated acyl-[acyl-carrier protein]. Ultra-long-chain di-unsaturated acyl-[acyl-carrier protein] + NAD+ <=> Ultra-long-chain di-unsaturated trans-2-enoyl-[acyl-carrier protein] + NADH + H+ (R13273, EC 1.3.1.118). Catalysed by meromycolic acid enoyl-[acyl-carrier protein] reductase: fabI.
Very-long-chain acyl-CoA => Very-long-chain alpha-carboxyacyl-CoA. ATP + Very-long-chain acyl-CoA + HCO3- <=> ADP + Orthophosphate + Very-long-chain alpha-carboxyacyl-CoA (R13256, EC 6.4.1.-). Catalysed by acetyl-CoA/propionyl-CoA/long-chain acyl-CoA carboxylase, biotin carboxylase, biotin carboxyl carrier protein: GXP74_05780; propionyl-CoA/long-chain acyl-CoA carboxylase carboxyl transferase subunit: GXP74_05805; acyl-CoA carboxylase epsilon subunit: GXP74_05800.
Apo-[acyl-carrier protein] => Acyl-carrier protein. CoA + Apo-[acyl-carrier protein] <=> Adenosine 3',5'-bisphosphate + Acyl-carrier protein (R01625, EC 2.7.8.7). Catalysed by holo-[acyl-carrier protein] synthase: GXP74_35110.

Other genes on the map
GXP74_08445: acyl carrier protein [K02078]
GXP74_15525: acyl carrier protein [K02078]
GXP74_26105: acyl carrier protein [K02078]
GXP74_31910: acyl-ACP desaturase [K03921; EC 1.14.19.2, 1.14.19.11, 1.14.19.26]
